GMP biosynthesis in Phaetusa simplex

Class: Purine metabolism. Proteins placed by automatic annotation (unreviewed entries).

Sub-pathway: GMP from XMP (L-Gln route)
Step 1 of 1: GMP synthase (glutamine-hydrolyzing) (EC 6.3.5.2). Genes: Gmps (PHASIM_R10260, A0A7L4AQN4)
  XMP + L-glutamine + ATP + H2O = GMP + L-glutamate + AMP + diphosphate + 2 H(+) [RHEA:11680]
